Organism: Oleiphilus messinensis ME102, genome GCF_002162375.1 (Gammaproteobacteria); 1 of 1 orthologous groups of one pathway present.

- Eda, 2-keto-3-deoxy-6-phosphogluconate aldolase (COG0800; EC 4.1.2.14): OLMES_RS25330 (WP_087463817.1, 219 aa)

Pathway or system: Entner-Doudoroff pathway.
